Naphthalene degradation - Terribacillus saccharophilus
KEGG pathway tap00626
Organism: Terribacillus saccharophilus (Prokaryotes > Bacteria > Bacilli > Terribacillus)
Genes are placed on KEGG's reference pathway by orthology. The organism may not use every step.
Class: Metabolism > Xenobiotics biodegradation and metabolism

[Reactions]
  1-Hydroxymethylnaphthalene => 1-Naphthaldehyde. 1-Hydroxymethylnaphthalene + NAD+ <=> 1-Naphthaldehyde + NADH + H+ (R06917, EC 1.1.1.1). Catalysed by S-(hydroxymethyl)glutathione dehydrogenase / alcohol dehydrogenase: GZ22_00730, GZ22_03835.
  (2-Naphthyl)methanol => 2-Naphthaldehyde. (2-Naphthyl)methanol + NAD+ <=> 2-Naphthaldehyde + NADH + H+ (R06927, EC 1.1.1.1). Catalysed by S-(hydroxymethyl)glutathione dehydrogenase / alcohol dehydrogenase: GZ22_00730, GZ22_03835.
